MapMan bin: Photosynthesis > photophosphorylation > photosystem II > photosynthetic acclimation > non-photochemical quenching (NPQ) > qE/qZ-type quenching > regulatory protein *(YCF10)
Species: Solanum tuberosum
Database: MapMan bin assignment (Mercator4 v7, UniTato)
Identifier: 1.1.1.5.2.1.6
Parent bin: Photosynthesis > photophosphorylation > photosystem II > photosynthetic acclimation > non-photochemical quenching (NPQ) > qE/qZ-type quenching

Genes assigned to this bin (2):
- Sotub11g015850
- Sotub12g008890
